CNIH2
Organism: Callithrix jacchus

Receptors in cell-cell communication lists:
1. GRIA1: listed by ConnectomeDB2025; inferred from the human pair; PMID 23522044